One subsystem of Gut microbiome atlas model msp_0930, a genome-scale metabolic model of unclassified Lachnospiraceae (metagenomic species pangenome msp_0930): 159 reactions.
The model file names no subsystems; reactions are grouped by the subsystem or pathway that their identifiers have in BiGG, VMH, KEGG or MetaCyc, so a group may be only a fragment of its pathway.

1. t_Cl
   Cl- [boundary] <-> Cl- [cytosol]

2. t_Sulfate
   Sulfate [boundary] <-> Sulfate [cytosol]

3. t_Cu2+
   Cu2+ [boundary] <-> Cu2+ [cytosol]

4. t_Mg
   Mg [boundary] <-> Mg [cytosol]

5. t_Ca2+
   Ca2+ [boundary] <-> Ca2+ [cytosol]

6. t_NH3
   NH3 [boundary] <-> NH3 [cytosol]

7. t_H2O
   H2O [boundary] <-> H2O [cytosol]

8. t_Biomass
   Biomass [boundary] <-> Biomass [cytosol]

9. t_Butyrate
   Butyrate [boundary] <-> Butyrate [cytosol]

10. t_D-Lactate
   D-Lactate [boundary] <-> D-Lactate [cytosol]

11. t_Ethanol
   Ethanol [boundary] <-> Ethanol [cytosol]

12. t_Formate
   Formate [boundary] <-> Formate [cytosol]

13. t_H2
   H2 [boundary] <-> H2 [cytosol]

14. t_L-Lactate
   L-Lactate [boundary] <-> L-Lactate [cytosol]

15. t_Nitrite
   Nitrite [boundary] <-> Nitrite [cytosol]

16. t_Phosphate
   Phosphate [boundary] <-> Phosphate [cytosol]

17. t_Propionate
   Propionate [boundary] <-> Propionate [cytosol]

18. t_O2
   O2 [boundary] <-> O2 [cytosol]

19. t_D-Glucose
   D-Glucose [boundary] <-> D-Glucose [cytosol]

20. t_CO2
   CO2 [boundary] <-> CO2 [cytosol]

21. t_Acetate
   Acetate [boundary] <-> Acetate [cytosol]

22. t_Succinate
   Succinate [boundary] <-> Succinate [cytosol]

23. t_(S,S)-2,3-Butanediol
   (S,S)-2,3-Butanediol [boundary] <-> (S,S)-2,3-Butanediol [cytosol]

24. t_BDOH
   BDOH [boundary] <-> BDOH [cytosol]

25. t_H2S
   H2S [boundary] <-> H2S [cytosol]

26. t_Fe2
   Fe2+ [boundary] <-> Fe2+ [cytosol]

27. t_fe3
   fe3 [boundary] <-> fe3 [cytosol]

28. t_Acetaldehyde
   Acetaldehyde [boundary] <-> Acetaldehyde [cytosol]

29. t_Adenosine
   Adenosine [boundary] <-> Adenosine [cytosol]

30. t_AMP
   AMP [boundary] <-> AMP [cytosol]

31. t_Amylotriose
   Amylotriose [boundary] <-> Amylotriose [cytosol]

32. t_BIOT
   BIOT [boundary] <-> BIOT [cytosol]

33. t_Choline
   Choline [boundary] <-> Choline [cytosol]

34. t_Cytidine
   Cytidine [boundary] <-> Cytidine [cytosol]

35. t_Cytosine
   Cytosine [boundary] <-> Cytosine [cytosol]

36. t_DAlanine
   D-Alanine [boundary] <-> D-Alanine [cytosol]

37. t_Deoxyadenosine
   Deoxyadenosine [boundary] <-> Deoxyadenosine [cytosol]

38. t_Deoxyguanosine
   Deoxyguanosine [boundary] <-> Deoxyguanosine [cytosol]

39. t_Deoxyinosine
   Deoxyinosine [boundary] <-> Deoxyinosine [cytosol]

40. t_Deoxyuridine
   Deoxyuridine [boundary] <-> Deoxyuridine [cytosol]

41. t_DRibose
   D-Ribose [boundary] <-> D-Ribose [cytosol]

42. t_DSerine
   D-Serine [boundary] <-> D-Serine [cytosol]

43. t_Glycerol
   Glycerol [boundary] <-> Glycerol [cytosol]

44. t_GSH
   GSH [boundary] <-> GSH [cytosol]

45. t_Guanine
   Guanine [boundary] <-> Guanine [cytosol]

46. t_H2S2O3
   H2S2O3 [boundary] <-> H2S2O3 [cytosol]

47. t_Heme
   Heme [boundary] <-> Heme [cytosol]

48. t_Homocysteine
   Homocysteine [boundary] <-> Homocysteine [cytosol]

49. t_HYXN
   HYXN [boundary] <-> HYXN [cytosol]

50. t_Inosine
   Inosine [boundary] <-> Inosine [cytosol]

51. t_LACT
   LACT [boundary] <-> LACT [cytosol]

52. t_LAlanine
   L-Alanine [boundary] <-> L-Alanine [cytosol]

53. t_LArabinose
   L-Arabinose [boundary] <-> L-Arabinose [cytosol]

54. t_LArginine
   L-Arginine [boundary] <-> L-Arginine [cytosol]

55. t_LAsparagine
   L-Asparagine [boundary] <-> L-Asparagine [cytosol]

56. t_LAspartate
   L-Aspartate [boundary] <-> L-Aspartate [cytosol]

57. t_LCysteine
   L-Cysteine [boundary] <-> L-Cysteine [cytosol]

58. t_LGlutamate
   L-Glutamate [boundary] <-> L-Glutamate [cytosol]

59. t_LGlutamine
   L-Glutamine [boundary] <-> L-Glutamine [cytosol]

60. t_LHistidine
   L-Histidine [boundary] <-> L-Histidine [cytosol]

61. t_LInositol
   L-Inositol [boundary] <-> L-Inositol [cytosol]

62. t_LIsoleucine
   L-Isoleucine [boundary] <-> L-Isoleucine [cytosol]

63. t_LLeucine
   L-Leucine [boundary] <-> L-Leucine [cytosol]

64. t_LLysine
   L-Lysine [boundary] <-> L-Lysine [cytosol]

65. t_LMethionine
   L-Methionine [boundary] <-> L-Methionine [cytosol]

66. t_LPhenylalanine
   L-Phenylalanine [boundary] <-> L-Phenylalanine [cytosol]

67. t_LThreonine
   L-Threonine [boundary] <-> L-Threonine [cytosol]

68. t_LTryptophan
   L-Tryptophan [boundary] <-> L-Tryptophan [cytosol]

69. t_LTyrosine
   L-Tyrosine [boundary] <-> L-Tyrosine [cytosol]

70. t_LValine
   L-Valine [boundary] <-> L-Valine [cytosol]

71. t_Maltose
   Maltose [boundary] <-> Maltose [cytosol]

72. t_Niacin
   Niacin [boundary] <-> Niacin [cytosol]

73. t_Ornithine
   Ornithine [boundary] <-> Ornithine [cytosol]

74. t_PPi
   PPi [boundary] <-> PPi [cytosol]

75. t_XAN
   XAN [boundary] <-> XAN [cytosol]

76. t_5Deoxyadenosine
   5'-Deoxyadenosine [boundary] <-> 5'-Deoxyadenosine [cytosol]

77. t_Acetoacetate
   Acetoacetate [boundary] <-> Acetoacetate [cytosol]

78. t_Calomide
   Calomide [boundary] <-> Calomide [cytosol]

79. t_Carnosine
   Carnosine [boundary] <-> Carnosine [cytosol]

80. t_Cbl
   Cbl [boundary] <-> Cbl [cytosol]

81. t_Citrate
   Citrate [boundary] <-> Citrate [cytosol]

82. t_CysGly
   Cys-Gly [boundary] <-> Cys-Gly [cytosol]

83. t_Dulcose
   Dulcose [boundary] <-> Dulcose [cytosol]

84. t_Glycine
   Glycine [boundary] <-> Glycine [cytosol]

85. t_Glycolaldehyde
   Glycolaldehyde [boundary] <-> Glycolaldehyde [cytosol]

86. t_LProline
   L-Proline [boundary] <-> L-Proline [cytosol]

87. t_Maltohexaose
   Maltohexaose [boundary] <-> Maltohexaose [cytosol]

88. t_Methanol
   Methanol [boundary] <-> Methanol [cytosol]

89. t_NAcetylDglucosamine
   N-Acetyl-D-glucosamine [boundary] <-> N-Acetyl-D-glucosamine [cytosol]

90. t_Putrescine
   Putrescine [boundary] <-> Putrescine [cytosol]

91. t_Pyridoxal
   Pyridoxal [boundary] <-> Pyridoxal [cytosol]

92. t_Riboflavin
   Riboflavin [boundary] <-> Riboflavin [cytosol]

93. t_Salicin
   Salicin [boundary] <-> Salicin [cytosol]

94. t_Sorbitol
   Sorbitol [boundary] <-> Sorbitol [cytosol]

95. t_Spermidine
   Spermidine [boundary] <-> Spermidine [cytosol]

96. t_Sucrose
   Sucrose [boundary] <-> Sucrose [cytosol]

97. t_Taurine
   Taurine [boundary] <-> Taurine [cytosol]

98. t_Thiamin
   Thiamin [boundary] <-> Thiamin [cytosol]

99. t_Thyminose
   Thyminose [boundary] <-> Thyminose [cytosol]

100. t_TRHL
   TRHL [boundary] <-> TRHL [cytosol]

101. t_Uracil
   Uracil [boundary] <-> Uracil [cytosol]

102. t_Uridine
   Uridine [boundary] <-> Uridine [cytosol]

103. t_Ursin
   Ursin [boundary] <-> Ursin [cytosol]

104. t_Mn2+
   Mn2+ [boundary] <-> Mn2+ [cytosol]

105. t_Fumarate
   Fumarate [boundary] <-> Fumarate [cytosol]

106. t_Oxidized glutathione
   Oxidized glutathione [boundary] <-> Oxidized glutathione [cytosol]

107. t_Adenine
   Adenine [boundary] <-> Adenine [cytosol]

108. t_Nicotinamide
   Nicotinamide [boundary] <-> Nicotinamide [cytosol]

109. t_4-Hydroxybenzoate
   4-Hydroxybenzoate [boundary] <-> 4-Hydroxybenzoate [cytosol]

110. t_Co2+
   Co2+ [boundary] <-> Co2+ [cytosol]

111. t_D-Glutamate
   D-Glutamate [boundary] <-> D-Glutamate [cytosol]

112. t_Chorismate
   Chorismate [boundary] <-> Chorismate [cytosol]

113. t_Folate
   Folate [boundary] <-> Folate [cytosol]

114. t_N-Acetyl-D-mannosamine
   N-Acetyl-D-mannosamine [boundary] <-> N-Acetyl-D-mannosamine [cytosol]

115. t_Siroheme
   Siroheme [boundary] <-> Siroheme [cytosol]

116. t_Selenate
   Selenate [boundary] <-> Selenate [cytosol]

117. t_Menaquinone 7
   Menaquinone 7 [boundary] <-> Menaquinone 7 [cytosol]

118. NADH dehydrogenase (menaquinone-7 & 4 protons), EC 1.6.5.3
   NADH [cytosol] + 5 H+ [cytosol] + Menaquinone 7 [cytosol] -> NAD [cytosol] + mql7 [cytosol] + 4 H+ [extracellularC]

119. NADH dehydrogenase (Menaquinone 7 & 2 protons)
   NADH [cytosol] + 3 H+ [cytosol] + Menaquinone 7 [cytosol] -> NAD [cytosol] + mql7 [cytosol] + 2 H+ [extracellularC]

120. t_2-Demethylmenaquinone 8
   2-Demethylmenaquinone 8 [boundary] <-> 2-Demethylmenaquinone 8 [cytosol]

121. NADH dehydrogenase (demethylmenaquinone-8 & 3 protons) (periplasm), EC 1.6.5.3
   NADH [cytosol] + 2-Demethylmenaquinone 8 [cytosol] + H+ [extracellularC] -> NAD [cytosol] + 2-Demethylmenaquinol 8 [cytosol]

122. NADH dehydrogenase (demethylmenaquinone-8 & 2.8 protons), EC 1.6.5.3
   NADH [cytosol] + 3.8 H+ [cytosol] + 2-Demethylmenaquinone 8 [cytosol] -> NAD [cytosol] + 2-Demethylmenaquinol 8 [cytosol] + 2.8 H+ [extracellularC]

123. t_Menaquinone 8
   Menaquinone 8 [boundary] <-> Menaquinone 8 [cytosol]

124. NADH dehydrogenase (menaquinone-8 & 3 protons) (periplasm), EC 1.6.5.3
   NADH [cytosol] + 4 H+ [cytosol] + Menaquinone 8 [cytosol] -> NAD [cytosol] + Menaquinol 8 [cytosol] + 3 H+ [extracellularC]

125. NADH dehydrogenase (menaquinone-8 & 2 protons), EC 1.6.5.3
   NADH [cytosol] + 3 H+ [cytosol] + Menaquinone 8 [cytosol] -> NAD [cytosol] + Menaquinol 8 [cytosol] + 2 H+ [extracellularC]

126. t_Ubiquinone-8
   Ubiquinone-8 [boundary] <-> Ubiquinone-8 [cytosol]

127. t_2-Oxobutyrate
   2-Oxobutyrate [boundary] <-> 2-Oxobutyrate [cytosol]

128. t_3MOP
   3MOP [boundary] <-> 3MOP [cytosol]

129. t_ABEE
   ABEE [boundary] <-> ABEE [cytosol]

130. t_Neu5Ac
   Neu5Ac [boundary] <-> Neu5Ac [cytosol]

131. t_Glycerol-3-phosphate
   Glycerol-3-phosphate [boundary] <-> Glycerol-3-phosphate [cytosol]

132. t_H+
   H+ [boundary] <-> H+ [cytosol]

133. t_indol
   indol [boundary] <-> indol [cytosol]

134. t_Nicotinamide ribonucleotide
   Nicotinamide ribonucleotide [boundary] <-> Nicotinamide ribonucleotide [cytosol]

135. t_PAN
   PAN [boundary] <-> PAN [cytosol]

136. t_Pyridoxal phosphate
   Pyridoxal phosphate [boundary] <-> Pyridoxal phosphate [cytosol]

137. t_Zn2+
   Zn2+ [boundary] <-> Zn2+ [cytosol]

138. t_1,2-Diacyl-sn-glycerol dioctadecanoyl
   1,2-Diacyl-sn-glycerol dioctadecanoyl [boundary] <-> 1,2-Diacyl-sn-glycerol dioctadecanoyl [cytosol]

139. t_meso-2,6-Diaminopimelate
   meso-2,6-Diaminopimelate [boundary] <-> meso-2,6-Diaminopimelate [cytosol]

140. t_L-Serine
   L-Serine [boundary] <-> L-Serine [cytosol]

141. t_D-Fructose
   D-Fructose [boundary] <-> D-Fructose [cytosol]

142. t_beta D-Galactose
   beta D-Galactose [boundary] <-> beta D-Galactose [cytosol]

143. t_L-Fucose
   L-Fucose [boundary] <-> L-Fucose [cytosol]

144. t_Arabinan
   Arabinan [boundary] <-> Arabinan [cytosol]

145. t_Starch
   Starch [boundary] <-> Starch [cytosol]

146. t_octanoate
   octanoate [boundary] <-> octanoate [cytosol]

147. t_Melibiose
   Melibiose [boundary] <-> Melibiose [cytosol]

148. t_Amylose
   Amylose [boundary] <-> Amylose [cytosol]

149. t_Raffinose_Melitose
   Melitose [boundary] <-> Melitose [cytosol]

150. t_Isovaleric_acid
   Isovaleric acid [boundary] <-> Isovaleric acid [cytosol]

151. t_H2O2
   H2O2 [boundary] <-> H2O2 [cytosol]

152. t_Nitric_oxide
   NO [boundary] <-> NO [cytosol]

153. NADH dehydrogenase (ubiquinone-8 & 3 protons) (periplasm), EC 1.6.5.3
   NADH [cytosol] + 4 H+ [cytosol] + Ubiquinone-8 [cytosol] -> NAD [cytosol] + Ubiquinol-8 [cytosol] + 3 H+ [extracellularC]

154. NADH:ubiquinone oxidoreductase, EC 1.6.5.3, 1.6.99.3
   QH2 [cytosol] -> Q [cytosol] + 2 H+ [extracellularC]

155. NADH dehydrogenase (ubiquinone-8 & 4 protons), EC 1.6.5.3
   NADH [cytosol] + 5 H+ [cytosol] + Ubiquinone-8 [cytosol] -> NAD [cytosol] + Ubiquinol-8 [cytosol] + 4 H+ [extracellularC]

156. NADH dehydrogenase (methylmenaquinone-7 & 4 protons), EC 1.6.5.3
   NADH [cytosol] + 5 H+ [cytosol] + methylmenaquinone 7 [cytosol] -> NAD [cytosol] + methymenaquinol 7 [cytosol] + 4 H+ [extracellularC]

157. NADH dehydrogenase (ubiquinone-8 & 3.5 protons), EC 1.6.5.3
   NADH [cytosol] + 4.5 H+ [cytosol] + Ubiquinone-8 [cytosol] -> NAD [cytosol] + Ubiquinol-8 [cytosol] + 3.5 H+ [extracellularC]

158. t_Sulfite
   Sulfite [boundary] <-> Sulfite [cytosol]

159. t_Nitrogen
   N2 [boundary] <-> N2 [cytosol]

Subsystem: Transport